Organism: Prunus avium. Proteins placed by automatic annotation (unreviewed entries).

Sub-pathway: S-adenosylmethioninamine from S-adenosyl-L-methionine
Step 1 of 1: adenosylmethionine decarboxylase (EC 4.1.1.50). Genes: LOC110750433 (A0A6P5RZ58), LOC110757769 (A0A6P5SN48), LOC110759819 (A0A6P5SNG1)
  S-adenosyl-L-methionine + H(+) = S-adenosyl 3-(methylsulfanyl)propylamine + CO2 [RHEA:15981]

Pathway: S-adenosylmethioninamine biosynthesis (amine and polyamine biosynthesis) in Prunus avium.
